FoF1-type ATP synthase in Synechococcus elongatus PCC 7942 FACHB-805

Genome GCF_000012525.1 (Cyanobacteriota); 9 of 12 orthologous groups present.

- AtpA, FoF1-type ATP synthase, alpha subunit (COG0056; EC 7.1.2.2): SYNPCC7942_RS01710 (WP_011377539.1, 505 aa)
- AtpD, FoF1-type ATP synthase, beta subunit (COG0055; EC 7.1.2.2): SYNPCC7942_RS11770 (WP_011244097.1, 484 aa)
- AtpG, FoF1-type ATP synthase, gamma subunit (COG0224; EC 7.1.2.2): SYNPCC7942_RS01715 (WP_011377540.1, 316 aa)
- AtpH, FoF1-type ATP synthase, delta subunit (COG0712; EC 7.1.2.2): SYNPCC7942_RS01705 (WP_011243490.1, 180 aa)
- AtpC, FoF1-type ATP synthase, epsilon subunit (COG0355; EC 7.1.2.2): SYNPCC7942_RS11775 (WP_011244096.1, 137 aa)
- AtpB, FoF1-type ATP synthase, membrane subunit a (COG0356; EC 7.1.2.2): SYNPCC7942_RS01685 (WP_196794062.1, 249 aa)
- AtpF, FoF1-type ATP synthase, membrane subunit b or b' (COG0711; EC 7.1.2.2): SYNPCC7942_RS01695 (WP_011243492.1, 158 aa), SYNPCC7942_RS01700 (WP_011377538.1, 171 aa)
- AtpE, FoF1-type ATP synthase, membrane subunit c/Archaeal/vacuolar-type H+-ATPase, subunit K (COG0636; EC 7.1.2.2): SYNPCC7942_RS01690 (WP_011243493.1, 81 aa)
- Atp1, FoF1-type ATP synthase subunit Atp1, cyanobacterial family (COG5756; EC 7.1.2.2): SYNPCC7942_RS01680 (WP_231621358.1, 153 aa)
Not found in this genome: AtpI (COG3312), AtpZ (COG5336), AtpR (COG5757)
